Organism: Rattus norvegicus (translated from human by orthology)

Regulation collected from pathway and interaction resources:
Nr1i2 (Nuclear receptor subfamily 1 group I member 2) induces transcription of [this gene product] [HTRI, HTRIdb, DoRothEA confidence D; PMID 19129222]
Binding partners, no direction known: Cul2 [HINT, InnateDB; PMID 15601820, 33961781, 34700328]; Eloc [HINT, InnateDB; PMID 15601820, 34700328]; Eloc-ps4 [HINT, InnateDB; PMID 15601820, 34700328]; Tnfrsf9 [HPRD, Lit-BM-17; PMID 11804328]

Target: A6HBU4
Identifier: A6HBU4